Photosynthesis - Vibrio pomeroyi YSX02
KEGG pathway vpx00195
Organism: Vibrio pomeroyi YSX02
The steps and any description are KEGG's general ones. This genome's genes are matched to them by orthology.
Only part of this genome's gene assignments is listed here.
Class: Metabolism > Energy metabolism

Genes
atpE (L0992_16035): F-type H+-transporting ATPase subunit c [K02110]
atpA (L0992_16020): F-type H+/Na+-transporting ATPase subunit alpha [K02111; EC 7.1.2.2, 7.2.2.1]
atpA (L0992_24615): F-type H+/Na+-transporting ATPase subunit alpha [K02111; EC 7.1.2.2, 7.2.2.1]
atpD (L0992_16010): F-type H+/Na+-transporting ATPase subunit beta [K02112; EC 7.1.2.2, 7.2.2.1]
atpD (L0992_24605): F-type H+/Na+-transporting ATPase subunit beta [K02112; EC 7.1.2.2, 7.2.2.1]
atpC (L0992_16005): F-type H+-transporting ATPase subunit epsilon [K02114]

Modules complete in this genome
F-type ATPase, prokaryotes and chloroplasts (M00157)
